Pathway: Nicotinate and nicotinamide metabolism - Brucepastera parasyntrophica
KEGG pathway bpaa00760
Organism: Brucepastera parasyntrophica (Prokaryotes > Bacteria > Spirochaetota > Brucepastera)
Genes are placed on KEGG's reference pathway by orthology. The organism may not use every step.
Class: Metabolism > Metabolism of cofactors and vitamins

[Reactions]
  Deamino-NAD+ => NAD+. ATP + Deamino-NAD+ + L-Glutamine + H2O <=> AMP + Diphosphate + NAD+ + L-Glutamate (R00257, EC 6.3.5.1). Catalysed by NAD+ synthase (glutamine-hydrolysing): K7I13_13400.
  Nicotinate D-ribonucleotide <=> Nicotinate. Nicotinate D-ribonucleotide + Diphosphate + ADP + Orthophosphate <=> Nicotinate + 5-Phospho-alpha-D-ribose 1-diphosphate + ATP + H2O + H+ (R01724, EC 6.3.4.21). Catalysed by nicotinate phosphoribosyltransferase: K7I13_14435.
  Nicotinate D-ribonucleoside <=> Nicotinate. Nicotinate D-ribonucleoside + Orthophosphate <=> Nicotinate + alpha-D-Ribose 1-phosphate + H+ (R02295, EC 2.4.2.1). Catalysed by purine-nucleoside phosphorylase: K7I13_02475, deoD (K7I13_10075).
  NAD+ => Nicotinamide. NAD+ + Histone N6-acetyl-L-lysine + H2O <=> Nicotinamide + Histone-L-lysine + O-Acetyl-ADP-ribose + H+ (R10633, EC 2.3.1.286). Catalysed by NAD-dependent protein deacetylase/lipoamidase: K7I13_10535.
  NAD+ => Nicotinamide. NAD+ + Protein N6-acetyl-L-lysine + H2O <=> Nicotinamide + Protein lysine + O-Acetyl-ADP-ribose + H+ (R10634, EC 2.3.1.286). Catalysed by NAD-dependent protein deacetylase/lipoamidase: K7I13_10535.
  Nicotinamide-beta-riboside <=> Nicotinamide. Nicotinamide-beta-riboside + Orthophosphate <=> Nicotinamide + alpha-D-Ribose 1-phosphate (R02294, EC 2.4.2.1). Catalysed by purine-nucleoside phosphorylase: K7I13_02475, deoD.
